Malonyl-CoA biosynthesis in Hyphomicrobium nitrativorans NL23

Class: Lipid metabolism. Proteins placed by automatic annotation (unreviewed entries).

Sub-pathway: malonyl-CoA from acetyl-CoA
Step 1 of 1: biotin carboxylase (EC 6.3.4.14). Genes: W911_05245 (V5SBR1)
  N(6)-biotinyl-L-lysyl-[protein] + hydrogencarbonate + ATP = N(6)-carboxybiotinyl-L-lysyl-[protein] + ADP + phosphate + H(+) [RHEA:13501]
Step 1 of 1: acetyl-CoA carboxytransferase (EC 2.1.3.15). Genes: accA (W911_00640, V5SAJ3), accD (W911_17205, V5SI62)
  N(6)-carboxybiotinyl-L-lysyl-[protein] + acetyl-CoA = N(6)-biotinyl-L-lysyl-[protein] + malonyl-CoA [RHEA:54728]
